L-phenylalanine biosynthesis in Flavobacterium alvei

Class: Amino-acid biosynthesis. Proteins placed by automatic annotation (unreviewed entries).

Sub-pathway: phenylpyruvate from prephenate
Step 1 of 1: prephenate dehydratase (EC 4.2.1.51). Genes: C3L50_07365 (A0A2S5AEC5)
  prephenate + H(+) = 3-phenylpyruvate + CO2 + H2O [RHEA:21648]
